Glutamate metabolism in Exiguobacterium aurantiacum DSM 6208
Subsystem of AGORA2 Exiguobacterium aurantiacum DSM 6208, a genome-scale metabolic model of Exiguobacterium aurantiacum DSM 6208, version 2.01. It holds 8 reactions and 11 genes.

- D-Glutamate ⇌ L-glutamate in the cytosol. glutamate racemase (EC 5.1.1.3), encoded by g.241173.CDS.1985.
- ATP + L-glutamate + Ammonium → ADP + L-glutamine + H+ + phosphate in the cytosol. Glutamine Synthetase (EC 6.3.1.2), encoded by g.241173.CDS.1509 or g.241173.CDS.1789.
- L-glutamine + H2O → L-glutamate + Ammonium in the cytosol. glutaminase (EC 1.4.1.13, 1.4.7.1, 3.5.1.2, 3.5.1.38, 4.3.3.6, 6.3.4.2, 6.3.5.2, 6.3.5.4, 6.3.5.5), encoded by g.241173.CDS.3008.
- L-glutamate + H+ → 4-Aminobutanoate + CO2 in the cytosol. Glutamate Decarboxylase (EC 4.1.1.15), encoded by g.241173.CDS.702 or g.241173.CDS.2767.
- L-glutamate + H2O + NAD+ → 2-Oxoglutarate + H+ + NADH + Ammonium in the cytosol. glutamate dehydrogenase (NAD) (EC 1.4.1.4), encoded by g.241173.CDS.2551.
- 2 L-glutamate + NADP+ ⇌ 2-Oxoglutarate + L-glutamine + H+ + NADPH in the cytosol. L-Glutamate:NADP+ oxidoreductase (transaminating) (EC 1.4.1.13), encoded by g.241173.CDS.2422 and (g.241173.CDS.1624 or g.241173.CDS.2729).
- 1-Pyrroline-5-carboxylate + 2 H2O + NAD+ → L-glutamate + H+ + NADH in the cytosol. 1-pyrroline-5-carboxylate dehydrogenase (EC 1.5.1.12), encoded by g.241173.CDS.1630.
- L-Glutamate 5-semialdehyde + H2O + NAD+ → L-glutamate + 2 H+ + NADH in the cytosol. 1-pyrroline-5-carboxylate dehydrogenase (EC 1.5.1.12), encoded by g.241173.CDS.1630.